Organism: Setaria italica
Source: MapMan bin assignment (PLAZA 5.0)

Genes assigned to this bin (4):
Seita.2G416100, Seita.4G040200, Seita.7G112600, Seita.9G420600

MapMan bin: Lipid metabolism > fatty acid biosynthesis > plastidial fatty acid synthase (ptFAS) system > ketoacyl-ACP synthase (ptKAS) activities > ketoacyl-ACP synthase I
Identifier: 5.1.4.2.1
Parent bin: Lipid metabolism > fatty acid biosynthesis > plastidial fatty acid synthase (ptFAS) system > ketoacyl-ACP synthase (ptKAS) activities
